DNA damage response > mismatch repair (MMR) > MSH2-x mismatch repair heterodimer components > component MSH7
Lonicera japonica, MapMan bin assignment (PLAZA 5.0)

Identifier: 14.7.1.4
Parent bin: DNA damage response > mismatch repair (MMR) > MSH2-x mismatch repair heterodimer components

Genes assigned to this bin (1):
- Lj7C648T3
